AGORA2 Edwardsiella tarda FL6 60, a genome-scale metabolic model of Edwardsiella tarda FL6 60: subsystems with one or two reactions

Aminobenzoate degradation
1. 4-Nitrophenyl phosphate phosphohydrolase (4NTPPH2), EC 3.1.3.1, 3.1.3.2, 3.1.3.41
   4-nitrophenyl phosphate(2-) + H2O => H+ + phosphate + 4-Hydroxynitrobenzene, p-Nitrophenol  (cytosol)
   Genes: 6666666.59001.peg.2735

Ascorbate and aldarate metabolism
1. L-ascorbate 6-phosphate lactonase (ASCBPL), EC 3.1.1.-
   L-ascorbate-6-phosphate + H2O => 3-keto-L-gulonate-6-phosphate + H+  (cytosol)
   Genes: 6666666.59001.peg.3123
2. 2,5-diketo-D-gluconate reductase (DKGLCNR1), EC 1.1.1.346
   2,5-diketo-D-gluconate + H+ + NADPH => 2-Dehydro-L-gulonate + NADP+  (cytosol)
   Genes: 6666666.59001.peg.3019

Beta-alanine metabolism
1. Aspartate 1-Decarboxylase (ASP1DC), EC 4.1.1.11, 4.1.1.15
   L-aspartate + H+ => beta-alanine + CO2  (cytosol)
   Genes: 718251.5.643.peg

Cholesterol metabolism
1. Dimethylallyltranstransferase (DMATT), EC 2.5.1.1
   Dimethylallyl diphosphate + Isopentenyl diphosphate => Geranyl diphosphate + Diphosphate  (cytosol)
   Genes: 6666666.59001.peg.940
2. Geranyltranstransferase (GRTT), EC 2.5.1.10
   Geranyl diphosphate + Isopentenyl diphosphate => Farnesyl diphosphate + Diphosphate  (cytosol)
   Genes: 6666666.59001.peg.940

Nucleotide sugar metabolism
1. Glucose-1-Phosphate Thymidylyltransferase (G1PTT), EC 2.7.7.24
   dTTP + D-Glucose 1-phosphate + H+ => dTDP-glucose(2-) + Diphosphate  (cytosol)
   Genes: 6666666.59001.peg.79
2. DTDPglucose 4, 6-Dehydratase (TDPGDH), EC 4.2.1.46
   dTDP-glucose(2-) => dTDP-4-dehydro-6-deoxy-alpha-D-glucose(2-) + H2O  (cytosol)
   Genes: 6666666.59001.peg.78 or 6666666.59001.peg.1154

Heparan sulfate degradation
1. B-galactosidase (Lactulose) (GALASE_LACTL)
   H2O + Lactulose => D-Fructose + D-Galactose  (cytosol)
   Genes: 718251.5.1817_12.peg

tRNA Charging
1. glutamyl-tRNA reductase (GLUTRR), EC 1.2.1.70
   L-Glutamyl-tRNA(Glu) + H+ + NADPH => L-Glutamate 1-semialdehyde + NADP+ + tRNA (Glu)  (cytosol)
   Genes: 6666666.59001.peg.1349
2. Glutamyl-tRNA synthetase (GLUTRS), EC 6.1.1.17
   ATP + L-glutamate + tRNA (Glu) => AMP + L-Glutamyl-tRNA(Glu) + Diphosphate  (cytosol)
   Genes: 6666666.59001.peg.1096

Miscellaneous
1. Carboxylic Acid Dissociation (H2CO3D), EC 4.2.1.1
   CO2 + H2O <=> H+ + Bicarbonate  (cytosol)
   Genes: 6666666.59001.peg.627

Selenoamino acid metabolism
1. Cystathionine Gamma-Lyase (HMR_7137), EC 4.4.1.1
   H2O + selenomethionine <=> 2-Oxobutanoate + Methaneselenol + Ammonium  (cytosol)
   Genes: 718251.5.1805.peg
2. Selenophosphate Synthase (SELNPS), EC 2.7.9.3
   ATP + H2O + Selenide => AMP + phosphate + Selenophosphate  (cytosol)
   Genes: 6666666.59001.peg.1434

Squalene and cholesterol synthesis
1. Isopentenyl-Diphosphate D-Isomerase (IPDDI), EC 5.3.3.2
   Isopentenyl diphosphate <=> Dimethylallyl diphosphate  (cytosol)
   Genes: 6666666.59001.peg.3233

Nitrogen metabolism
1. nitric oxide dioxygenase (NODOx), EC 1.14.12.17
   NADH + 2 Nitric oxide + 2 O2 => H+ + NAD+ + 2 Nitrate  (cytosol)
   Genes: 718251.5.2660_88.peg
2. nitric oxide dioxygenase (NODOy), EC 1.14.12.17
   NADPH + 2 Nitric oxide + 2 O2 => H+ + NADP+ + 2 Nitrate  (cytosol)
   Genes: 718251.5.2660_88.peg

Benzoate degradation
1. 3-oxoadipate enol-lactone hydrolase (OXOAEL), EC 3.1.1.24
   5-Oxo-4,5-dihydrofuran-2-acetate + H2O => 3-Oxoadipate + H+  (cytosol)
   Genes: 6666666.59001.peg.1713

Oxidative phosphorylation
1. Inorganic Diphosphatase (PPA), EC 3.6.1.1
   H2O + Diphosphate => H+ + 2 phosphate  (cytosol)
   Genes: 6666666.59001.peg.2189 or 6666666.59001.peg.345

Lipoate metabolism
1. RE1944 (RE1944C), EC 2.3.1.65
   ATP + Lipoate <=> lipoyl-AMP(1-) + Diphosphate  (cytosol)
   Genes: 6666666.59001.peg.1691

Naphthalene degradation
1. Acetyl-CoA:acetoacetyl-CoA transferase, alpha subunit (EC 2.8.3.8) (SNCOAT), EC 2.8.3.-
   Naphthyl-2-methyl-succinic acid + Succinyl-CoA <=> Naphthyl-2-methyl-succinyl-CoA + Succinate  (cytosol)
   Genes: (6666666.59001.peg.1893 or 6666666.59001.peg.1995) and (6666666.59001.peg.1994 or 6666666.59001.peg.1892)

Sulfur metabolism
1. Thiosulfate Sulfurtransferase (THSFST), EC 2.8.1.1
   hydrogen cyanide + thiosulfate(2-) <=> H+ + Sulfite + thiocyanate  (cytosol)
   Genes: 6666666.59001.peg.3147
2. Thioredoxin reductase (EC 1.8.1.9) (TRDRr)
   H+ + NADPH + Oxidized thioredoxin <=> NADP+ + Reduced thioredoxin  (cytosol)
   Genes: 6666666.59001.peg.2074